Protoheme degradation in Bos taurus

Class: Porphyrin-containing compound metabolism. Proteins placed by automatic annotation (unreviewed entries).

Member: biliverdin reductase (EC 1.3.1.24). Genes: BLVRA (A5D7K0)
  (4Z,15Z)-bilirubin IXalpha + NADP(+) = biliverdin IXalpha + NADPH + H(+) [RHEA:15793]
  (4Z,15Z)-bilirubin IXalpha + NAD(+) = biliverdin IXalpha + NADH + H(+) [RHEA:15797]
Other members. Genes: BLVRA (F6QRE1)
